Organism: Oryza barthii
Source: PlantRegMap
Method: promoter scan with the factor's binding motif, no further support

Genes with the motif in their promoter (658):
EPlOBAG00000000006, EPlOBAG00000000020, EPlOBAG00000000082, EPlOBAG00000000342, EPlOBAG00000000433, EPlOBAG00000000511, EPlOBAG00000000514, EPlOBAG00000000649, EPlOBAG00000000772, EPlOBAG00000000790, EPlOBAG00000000820, EPlOBAG00000000881, EPlOBAG00000000969, EPlOBAG00000001441, EPlOBAG00000001464, EPlOBAG00000001466, EPlOBAG00000001942, EPlOBAG00000002105, EPlOBAG00000002109, EPlOBAG00000002195, EPlOBAG00000002226, EPlOBAG00000002275, EPlOBAG00000002334, EPlOBAG00000002363, EPlOBAG00000002372,
EPlOBAG00000002387, EPlOBAG00000002520, EPlOBAG00000002551, EPlOBAG00000002553, EPlOBAG00000002560, EPlOBAG00000002598, EPlOBAG00000002672, EPlOBAG00000002780, NBP35, OBART01G00120, OBART01G00130, OBART01G00240, OBART01G01220, OBART01G02340, OBART01G03720, OBART01G04220, OBART01G04290, OBART01G04370, OBART01G04410, OBART01G04500, OBART01G05210, OBART01G05660, OBART01G06330, OBART01G06630, OBART01G07200,
OBART01G07700, OBART01G07820, OBART01G08370, OBART01G10110, OBART01G10130, OBART01G10460, OBART01G11750, OBART01G13460, OBART01G14190, OBART01G14210, OBART01G14510, OBART01G14710, OBART01G14780, OBART01G17010, OBART01G17050, OBART01G17560, OBART01G18030, OBART01G18160, OBART01G19460, OBART01G19770, OBART01G19810, OBART01G20260, OBART01G20400, OBART01G20680, OBART01G20820,
OBART01G21170, OBART01G22180, OBART01G22740, OBART01G22950, OBART01G23060, OBART01G23430, OBART01G23440, OBART01G23480, OBART01G24780, OBART01G24840, OBART01G25130, OBART01G25490, OBART01G26300, OBART01G28360, OBART01G28450, OBART01G28820, OBART01G29290, OBART01G30210, OBART01G30220, OBART01G30810, OBART01G34340, OBART01G34350, OBART01G34480, OBART01G35700, OBART01G35720,
OBART01G35930, OBART01G36910, OBART01G37820, OBART01G37910, OBART01G37960, OBART01G38680, OBART01G41260, OBART01G43670, OBART01G44950, OBART01G45050, OBART01G45430, OBART01G45630, OBART01G45770, OBART01G45880, OBART02G00220, OBART02G00330, OBART02G00560, OBART02G00680, OBART02G01070, OBART02G01290, OBART02G01660, OBART02G02290, OBART02G03760, OBART02G04860, OBART02G05450,
OBART02G05630, OBART02G06920, OBART02G07640, OBART02G08050, OBART02G08930, OBART02G09220, OBART02G10080, OBART02G10310, OBART02G11680, OBART02G11860, OBART02G12260, OBART02G13500, OBART02G13570, OBART02G13760, OBART02G15070, OBART02G15140, OBART02G15840, OBART02G16330, OBART02G16950, OBART02G17200, OBART02G17210, OBART02G18050, OBART02G18580, OBART02G18640, OBART02G18770,
OBART02G19330, OBART02G19410, OBART02G21310, OBART02G22290, OBART02G22790, OBART02G23450, OBART02G23540, OBART02G24150, OBART02G25180, OBART02G25630, OBART02G25690, OBART02G25980, OBART02G26580, OBART02G27580, OBART02G28210, OBART02G28230, OBART02G28490, OBART02G28750, OBART02G28870, OBART02G30420, OBART02G30430, OBART02G30790, OBART02G32000, OBART02G32400, OBART02G32910,
OBART02G33400, OBART02G33450, OBART02G35610, OBART02G36450, OBART02G36630, OBART02G38200, OBART02G38460, OBART03G00410, OBART03G01000, OBART03G01120, OBART03G01800, OBART03G03020, OBART03G03250, OBART03G04540, OBART03G05580, OBART03G05680, OBART03G05890, OBART03G06370, OBART03G06610, OBART03G07100, OBART03G07110, OBART03G07780, OBART03G08070, OBART03G08570, OBART03G08870,
OBART03G09140, OBART03G10150, OBART03G10640, OBART03G10840, OBART03G10850, OBART03G11250, OBART03G11700, OBART03G12190, OBART03G12620, OBART03G14400, OBART03G14410, OBART03G14560, OBART03G14730, OBART03G14840, OBART03G15290, OBART03G16490, OBART03G17090, OBART03G17300, OBART03G17500, OBART03G17590, OBART03G17630, OBART03G17720, OBART03G20540, OBART03G20720, OBART03G20750,
OBART03G21020, OBART03G21870, OBART03G22110, OBART03G24530, OBART03G25650, OBART03G26140, OBART03G27710, OBART03G28520, OBART03G30010, OBART03G30720, OBART03G30980, OBART03G31160, OBART03G31830, OBART03G31950, OBART03G32930, OBART03G33300, OBART03G33880, OBART03G34890, OBART03G35120, OBART03G35230, OBART03G35550, OBART03G36150, OBART03G36180, OBART03G37170, OBART03G37630,
OBART03G38510, OBART03G39490, OBART03G40190, OBART03G40200, OBART03G40390, OBART03G40830, OBART03G41700, OBART04G00180, OBART04G00480, OBART04G00610, OBART04G01010, OBART04G01040, OBART04G01050, OBART04G01480, OBART04G01960, OBART04G02460, OBART04G02750, OBART04G03030, OBART04G03360, OBART04G05020, OBART04G05660, OBART04G06310, OBART04G06330, OBART04G06610, OBART04G07030,
OBART04G07530, OBART04G08710, OBART04G08720, OBART04G09790, OBART04G10420, OBART04G10960, OBART04G11220, OBART04G11400, OBART04G11900, OBART04G12980, OBART04G13170, OBART04G13970, OBART04G14290, OBART04G14400, OBART04G14570, OBART04G14630, OBART04G16720, OBART04G16810, OBART04G16820, OBART04G17170, OBART04G17550, OBART04G17580, OBART04G18050, OBART04G19170, OBART04G20250,
OBART04G20300, OBART04G20620, OBART04G21200, OBART04G21210, OBART04G21780, OBART04G22440, OBART04G22670, OBART04G23950, OBART04G24100, OBART04G24180, OBART04G24720, OBART04G24780, OBART04G26120, OBART04G26560, OBART04G27130, OBART04G27800, OBART04G28310, OBART04G29120, OBART04G29360, OBART04G29370, OBART04G29550, OBART04G30060, OBART04G30150, OBART05G00760, OBART05G04210,
OBART05G04800, OBART05G04940, OBART05G05700, OBART05G06670, OBART05G07150, OBART05G07610, OBART05G08090, OBART05G09480, OBART05G09630, OBART05G09660, OBART05G10650, OBART05G10790, OBART05G11560, OBART05G11670, OBART05G12530, OBART05G13480, OBART05G13660, OBART05G14140, OBART05G14150, OBART05G16120, OBART05G16200, OBART05G16240, OBART05G16620, OBART05G17040, OBART05G17320,
OBART05G17700, OBART05G19330, OBART05G19360, OBART05G19820, OBART05G19860, OBART05G20210, OBART05G20790, OBART05G20930, OBART05G21630, OBART05G22350, OBART05G23270, OBART05G23300, OBART05G23980, OBART05G24460, OBART05G24480, OBART05G25320, OBART05G25750, OBART05G26160, OBART05G26410, OBART05G27860, OBART06G01130, OBART06G02110, OBART06G03220, OBART06G04070, OBART06G04290,
OBART06G05950, OBART06G06230, OBART06G06830, OBART06G07280, OBART06G07370, OBART06G07400, OBART06G07590, OBART06G08010, OBART06G08070, OBART06G08580, OBART06G08770, OBART06G09320, OBART06G10150, OBART06G10360, OBART06G10370, OBART06G11170, OBART06G11710, OBART06G13000, OBART06G13250, OBART06G13890, OBART06G13920, OBART06G13950, OBART06G14630, OBART06G14820, OBART06G16000,
OBART06G16340, OBART06G16360, OBART06G16370, OBART06G16830, OBART06G17080, OBART06G17500, OBART06G17600, OBART06G18260, OBART06G18290, OBART06G18870, OBART06G19540, OBART06G19700, OBART06G20120, OBART06G20580, OBART06G21040, OBART06G22080, OBART06G23570, OBART06G23650, OBART06G24500, OBART06G25690, OBART06G26630, OBART06G26770, OBART06G27180, OBART06G27200, OBART06G27300,
OBART06G27430, OBART06G27520, OBART06G28140, OBART07G00190, OBART07G00300, OBART07G00650, OBART07G01810, OBART07G03060, OBART07G03110, OBART07G03460, OBART07G04180, OBART07G05250, OBART07G05480, OBART07G05530, OBART07G05610, OBART07G06190, OBART07G06700, OBART07G07740, OBART07G07880, OBART07G08760, OBART07G09020, OBART07G09930, OBART07G10910, OBART07G12230, OBART07G12580,
OBART07G14170, OBART07G14180, OBART07G14250, OBART07G14420, OBART07G14750, OBART07G15380, OBART07G15590, OBART07G15680, OBART07G16070, OBART07G16120, OBART07G16460, OBART07G17780, OBART07G17920, OBART07G18820, OBART07G19870, OBART07G22160, OBART07G22820, OBART07G24480, OBART07G25180, OBART07G25190, OBART07G25280, OBART07G25380, OBART07G26630, OBART08G00650, OBART08G01950,
OBART08G02150, OBART08G02450, OBART08G02850, OBART08G03100, OBART08G04310, OBART08G04510, OBART08G05370, OBART08G07390, OBART08G08450, OBART08G08690, OBART08G09640, OBART08G10130, OBART08G11660, OBART08G11900, OBART08G12170, OBART08G12730, OBART08G13120, OBART08G13330, OBART08G13450, OBART08G13500, OBART08G15390, OBART08G15550, OBART08G15680, OBART08G17360, OBART08G18350,
OBART08G18530, OBART08G19490, OBART08G20090, OBART08G20850, OBART08G22330, OBART08G22400, OBART08G23820, OBART08G23850, OBART09G00020, OBART09G01830, OBART09G01980, OBART09G03010, OBART09G03630, OBART09G03770, OBART09G03790, OBART09G04500, OBART09G04540, OBART09G06100, OBART09G07290, OBART09G07560, OBART09G07570, OBART09G08020, OBART09G08260, OBART09G08370, OBART09G08720,
OBART09G09300, OBART09G10280, OBART09G11560, OBART09G12880, OBART09G13200, OBART09G13240, OBART09G13780, OBART09G13820, OBART09G13970, OBART09G14070, OBART09G14620, OBART09G14720, OBART09G14990, OBART09G15710, OBART09G15960, OBART09G16230, OBART09G17770, OBART09G18590, OBART09G18740, OBART09G18820, OBART09G19510, OBART09G19560, OBART10G00390, OBART10G00710, OBART10G01870,
OBART10G01970, OBART10G02340, OBART10G04300, OBART10G04330, OBART10G04740, OBART10G06030, OBART10G06140, OBART10G06190, OBART10G06390, OBART10G06810, OBART10G09170, OBART10G10170, OBART10G12570, OBART10G13400, OBART10G14510, OBART10G14670, OBART10G15050, OBART10G17250, OBART10G17330, OBART10G18310, OBART10G18390, OBART10G18440, OBART10G18680, OBART11G00370, OBART11G01660,
OBART11G02030, OBART11G03130, OBART11G03690, OBART11G05330, OBART11G06000, OBART11G06040, OBART11G07660, OBART11G07670, OBART11G07970, OBART11G08450, OBART11G08510, OBART11G09490, OBART11G09720, OBART11G09750, OBART11G10370, OBART11G10690, OBART11G11600, OBART11G11880, OBART11G12680, OBART11G12910, OBART11G12920, OBART11G13620, OBART11G14270, OBART11G14580, OBART11G14710,
OBART11G16470, OBART11G16530, OBART11G16620, OBART11G16700, OBART11G16720, OBART11G17100, OBART11G17150, OBART11G17360, OBART11G18210, OBART11G19580, OBART11G20920, OBART11G21640, OBART11G22510, OBART11G23040, OBART11G23100, OBART11G23240, OBART12G01330, OBART12G01920, OBART12G02410, OBART12G03210, OBART12G03310, OBART12G03570, OBART12G03640, OBART12G03670, OBART12G03700,
OBART12G04010, OBART12G04160, OBART12G06020, OBART12G06100, OBART12G06560, OBART12G06910, OBART12G07330, OBART12G08240, OBART12G08440, OBART12G08560, OBART12G08780, OBART12G08960, OBART12G10250, OBART12G11460, OBART12G11690, OBART12G12380, OBART12G12790, OBART12G12830, OBART12G13390, OBART12G14030, OBART12G14270, OBART12G14720, OBART12G14950, OBART12G15530, OBART12G15750,
OBART12G16320, OBART12G17300, OBART12G17500, OBART12G18070, OBART12G18200, OBART12G18520, OBART12G18650, OBART12G19090

Regulon: OBART03G06320 targets
